tRNA modification in Puniceicoccus CR14

Genome GCF_033100135.1 (Verrucomicrobiota); 34 of 67 orthologous groups present.

- DusA, tRNA-dihydrouridine synthase (COG0042; EC 1.3.1.91): RZN69_RS12195 (WP_317831246.1, 326 aa), RZN69_RS13145 (WP_317831504.1, 362 aa)
- MiaA, tRNA A37 N6-isopentenylltransferase MiaA (COG0324; EC 2.5.1.75): RZN69_RS11745 (WP_317831123.1, 311 aa)
- MiaB, tRNA A37 methylthiotransferase MiaB (COG0621; EC 2.8.4.3): RZN69_RS15420 (WP_317832097.1, 453 aa)
- TsaB, tRNA A37 threonylcarbamoyladenosine modification protein TsaB (COG1214): RZN69_RS14510 (WP_317831859.1, 228 aa)
- TsaC, tRNA A37 threonylcarbamoyladenosine synthetase subunit TsaC/SUA5/YrdC (COG0009; EC 2.7.7.87): RZN69_RS12270 (WP_317831270.1, 328 aa)
- TsaD, tRNA A37 threonylcarbamoyltransferase TsaD (COG0533; EC 2.3.1.234): RZN69_RS15130 (WP_317832024.1, 343 aa)
- TsaE, tRNA A37 threonylcarbamoyladenosine biosynthesis protein TsaE (COG0802): RZN69_RS10730 (WP_317836123.1, 145 aa)
- TcdA, tRNA A37 threonylcarbamoyladenosine dehydratase (COG1179): RZN69_RS05430 (WP_317835045.1, 262 aa)
- TrmB, tRNA G46 N7-methylase TrmB (COG0220; EC 2.1.1.33): RZN69_RS04120 (WP_317834779.1, 195 aa)
- TrmD, tRNA G37 N-methylase TrmD (COG0336; EC 2.1.1.228): RZN69_RS00345 (WP_317834000.1, 229 aa)
- MnmA, tRNA U34 2-thiouridine synthase MnmA/TrmU, contains the PP-loop ATPase domain (COG0482; EC 2.8.1.13): RZN69_RS15010 (WP_317831992.1, 367 aa)
- MnmE, tRNA U34 5-carboxymethylaminomethyl modifying GTPase MnmE/TrmE (COG0486): RZN69_RS04140 (WP_317834784.1, 452 aa)
- MnmG, tRNA U34 5-carboxymethylaminomethyl modifying enzyme MnmG/GidA (COG0445): RZN69_RS04135 (WP_317834783.1, 647 aa)
- PcnB, tRNA nucleotidyltransferase/poly(A) polymerase (COG0617; EC 2.7.7.72): RZN69_RS08280 (WP_317835626.1, 454 aa)
- QueA, S-adenosylmethionine:tRNA-ribosyltransferase-isomerase (queuine synthetase) (COG0809; EC 2.4.99.17): RZN69_RS09080 (WP_317835785.1, 361 aa)
- QueC, 7-cyano-7-deazaguanine synthase (queuosine biosynthesis) (COG0603; EC 6.3.4.20): RZN69_RS05635 (WP_317835087.1, 233 aa)
- QueD, 6-pyruvoyl-tetrahydropterin synthase (COG0720; EC 4.1.2.50): RZN69_RS05630 (WP_317835086.1, 144 aa)
- QueE, 7-carboxy-7-deazaguanine synthase NrdG/QueE (COG0602; EC:4.3.99.3): RZN69_RS05625 (WP_317835085.1, 219 aa)
- QueFC, NADPH-dependent 7-cyano-7-deazaguanine reductase QueF, C-terminal domain (COG0780; EC 1.7.1.13): RZN69_RS07540 (WP_317835476.1, 124 aa)
- QueG, Epoxyqueuosine reductase QueG (queuosine biosynthesis) (COG1600; EC 1.17.99.6): RZN69_RS12940 (WP_317831447.1, 339 aa)
- SpoU, tRNA G18 (ribose-2'-O)-methylase SpoU (COG0566; EC 2.1.1.34): RZN69_RS03550 (WP_317834634.1, 188 aa), RZN69_RS19355 (WP_317832983.1, 265 aa)
- TadA, tRNA(Arg) A34 adenosine deaminase TadA (COG0590; EC 3.5.4.33): RZN69_RS21750 (WP_317833682.1, 175 aa)
- RluF, tRNA(Tyr)-35 pseudouridylate synthase RluF (COG1187): RZN69_RS01030 (WP_317834136.1, 247 aa)
- Tgt, Queuine/archaeosine tRNA-ribosyltransferase (COG0343; EC 2.4.2.29): RZN69_RS06195 (WP_317835201.1, 377 aa)
- TilS, tRNA(Ile)-lysidine synthase TilS/MesJ or tRNA-C32 2-thiocytidine synthase TtcA (COG0037; EC 6.3.4.19;EC 2.8.1.-): RZN69_RS21690 (WP_317833669.1, 477 aa)
- Trm4, tRNA-C34 or C48 C5-methylase Trm4/Trm9 (COG0144; EC:2.1.1.229;EC 2.1.1.-): RZN69_RS19220 (WP_317832946.1, 422 aa)
- TrmA, tRNA/tmRNA/rRNA uracil-C5-methylase, TrmA/RlmC/RlmD family (COG2265; EC 2.1.1.35;EC 2.1.1.189;EC 2.1.1.190): RZN69_RS19350 (WP_317832982.1, 404 aa)
- CmoB, tRNA-U34 carboxymethyltransferase CmoB (COG0500; EC 2.5.1.-): RZN69_RS13080 (WP_317831484.1, 255 aa)
- CmoM, tRNA-U34 5-carboxymethoxyuridine methylase CmoM (COG2227; EC:2.1.1.-): RZN69_RS01070 (WP_317834144.1, 255 aa), RZN69_RS07435 (WP_317835455.1, 243 aa), RZN69_RS08245 (WP_317835620.1, 236 aa), RZN69_RS15155 (WP_317832031.1, 281 aa), RZN69_RS15295 (WP_317832061.1, 250 aa), RZN69_RS18930 (WP_317832854.1, 180 aa), RZN69_RS19500 (WP_317833021.1, 229 aa), RZN69_RS21680 (WP_317833666.1, 713 aa), RZN69_RS22425 (WP_317833869.1, 204 aa)
- TapT, tRNA-U47 aminocarboxypropyltransferase TapT (COG1187; EC:2.5.1.25): RZN69_RS01030 (WP_317834136.1, 247 aa)
- TrmL, tRNA(Leu) C34 or U34 (ribose-2'-O)-methylase TrmL, contains SPOUT domain (COG0219; EC 2.1.1.207): RZN69_RS15395 (WP_317832089.1, 159 aa)
- TrmR, tRNA 5-hydroxyU34 O-methylase TrmR/YrrM (COG4122; EC 2.1.1.-): RZN69_RS07875 (WP_317835543.1, 271 aa), RZN69_RS09170 (WP_317835804.1, 221 aa), RZN69_RS14550 (WP_317831869.1, 299 aa), RZN69_RS21835 (WP_317833699.1, 237 aa)
- TruA, tRNA-U38,U39,U40 pseudouridine synthase TruA (COG0101; EC 5.4.99.12): RZN69_RS21545 (WP_317833632.1, 253 aa)
- TruB, tRNA-U55 pseudouridine synthase TruB (COG0130; EC 5.4.99.25): RZN69_RS12655 (WP_317831375.1, 242 aa)
Not found in this genome: MiaE (COG4445), Bud32 (COG3642), Pcc1 (COG2892), Trm11 (COG1041), MnmC (COG4121), CCA1 (COG1746), Cgi121 (COG1617), Gcd14 (COG2519), Pus10 (COG1258), SEN2 (COG1676), SelU (COG2603), Tan1 (COG1818), Thg1 (COG4021), TiaS (COG1571), TmcA (COG1444), TmcAL (COG1323), Trl1 (COG5324), Trm5 (COG2520), Trm7 (COG0293), TrmFO (COG1206), TrmJ (COG0565), Dcm (COG0270), TrmK (COG2384), TrmN6 (COG4123), TrmO (COG1720), TrmY (COG1901), Trm1 (COG1867), Trm10 (COG2419), Trm14 (COG0116), TruD (COG0585), Tyw1 (COG0731), Tyw3 (COG1590),  (COG2117)
